CDP-diacylglycerol biosynthesis in Thermoanaerobacterium saccharolyticum JW/SL-YS485

Class: Phospholipid metabolism. Proteins placed by automatic annotation (unreviewed entries).

Sub-pathway: CDP-diacylglycerol from sn-glycerol 3-phosphate
Step 3 of 3: phosphatidate cytidylyltransferase (EC 2.7.7.41). Genes: Tsac_1817 (I3VWC8)
  a 1,2-diacyl-sn-glycero-3-phosphate + CTP + H(+) = a CDP-1,2-diacyl-sn-glycerol + diphosphate [RHEA:16229]
